EMBL GEMs Marinobacter hydrocarbonoclasticus ATCC 49840: 4 hydroxyphenylacetate catabolism
Organism: Marinobacter hydrocarbonoclasticus ATCC 49840
6 reactions and 1 gene.
The model file names no subsystems; reactions are grouped by the subsystem or pathway that their identifiers have in BiGG, VMH, KEGG or MetaCyc, so a group may be only a fragment of its pathway.

1. 4 hydroxyphenylacetate 3 monooxygenase FADH2, EC 1.14.14.9
   FADH2 + O2 + 4-Hydroxyphenylacetate => FAD + H2O + 3-4-Dihydroxyphenylacetate  (cytosol)

2. 3 4 dihydroxyphenylacetate 2 3 dioxygenase, EC 1.13.11.15
   O2 + 3-4-Dihydroxyphenylacetate => H+ + 2-Hydroxy-5-carboxymethylmuconate-Semialdehyde  (cytosol)

3. 4 carboxy 2 hydroxymuconate 6 semialdehyde dehydrogenase, EC 1.2.1.60
   H2O + NAD+ + 2-Hydroxy-5-carboxymethylmuconate-Semialdehyde => 2 H+ + NADH + 5-Carboxymethyl-2-hydroxymuconate  (cytosol)

4. 5 carboxy 2 oxohept 3 enedioate decarboxylation
   H+ + 5-Carboxy-2-oxohept-3-enedioate => CO2 + 2-Hydroxyhepta-2-4-dienedioate  (cytosol)
   Genes: MARHY_RS12910 [WP_014422181_1]

5. 2hh24dd hydratase
   H2O + 2-Hydroxyhepta-2-4-dienedioate => 4-Hydroxy-2-ketopimelate  (cytosol)

6. 4h2kpi Lyase, EC 4.1.2.52
   4-Hydroxy-2-ketopimelate => Pyruvate + Succinic semialdehyde  (cytosol)